Organism: Methanoplanus limicola DSM 2279. Proteins placed by automatic annotation (unreviewed entries).

Sub-pathway: FMN from riboflavin (CTP route)
Step 1 of 1: CTP-dependent riboflavin kinase (EC 2.7.1.161). Genes: ribK (Metlim_0873, H1YXM6)
  riboflavin + CTP = CDP + FMN + H(+) [RHEA:25021]

Pathway: FMN biosynthesis (cofactor biosynthesis) in Methanoplanus limicola DSM 2279.
